Organism: Halomonas campaniensis. Proteins placed by automatic annotation (unreviewed entries).

Sub-pathway: iminoaspartate from L-aspartate (oxidase route)
Step 1 of 1: L-aspartate oxidase (EC 1.4.3.16). Genes: BDK63_000090 (A0A7W5P926)
  L-aspartate + O2 = iminosuccinate + H2O2 [RHEA:25876]

Sub-pathway: nicotinate D-ribonucleotide from nicotinate
Step 1 of 1: nicotinate phosphoribosyltransferase (EC 6.3.4.21). Genes: pncB (JI62_04605, A0A246S4R4), BDK63_000277 (A0A7W5P9C4)
  5-phospho-alpha-D-ribose 1-diphosphate + nicotinate + ATP + H2O = nicotinate beta-D-ribonucleotide + ADP + phosphate + diphosphate [RHEA:36163]

Sub-pathway: quinolinate from L-kynurenine
Step 2 of 3: kynureninase (EC 3.7.1.3). Genes: kynU (JI62_18820, A0A246RW22)
  L-kynurenine + H2O = anthranilate + L-alanine + H(+) [RHEA:16813]
  3-hydroxy-L-kynurenine + H2O = 3-hydroxyanthranilate + L-alanine + H(+) [RHEA:25143]

Sub-pathway: nicotinate D-ribonucleotide from quinolinate
Step 1 of 1: nicotinate-nucleotide diphosphorylase (carboxylating) (EC 2.4.2.19). Genes: JI62_06510 (A0A246S229), BDK63_002595 (A0A7W5K4B4), BDK63_001093 (A0A7W5PA17)
  nicotinate beta-D-ribonucleotide + CO2 + diphosphate = quinolinate + 5-phospho-alpha-D-ribose 1-diphosphate + 2 H(+) [RHEA:12733]

Sub-pathway: deamido-NAD(+) from nicotinate D-ribonucleotide
Step 1 of 1: nicotinate-nucleotide adenylyltransferase (EC 2.7.7.18). Genes: nadD (JI62_09325, A0A246S0G5), nadD (BDK63_003103, A0A7W5PBT3)
  nicotinate beta-D-ribonucleotide + ATP + H(+) = deamido-NAD(+) + diphosphate [RHEA:22860]

Sub-pathway: NAD(+) from deamido-NAD(+) (L-Gln route)
Step 1 of 1: NAD(+) synthase (glutamine-hydrolyzing) (EC 6.3.5.1). Genes: nadE (JI62_22030, A0A246RU80), nadE (BDK63_003644, A0A7W5K6D7)
  deamido-NAD(+) + L-glutamine + ATP + H2O = L-glutamate + AMP + diphosphate + NAD(+) + H(+) [RHEA:24384]

Sub-pathway: NAD(+) from deamido-NAD(+) (ammonia route)
Step 1 of 1: NAD(+) synthase (EC 6.3.1.5). Genes: nadE (JI62_08570, A0A246S114)
  deamido-NAD(+) + NH4(+) + ATP = AMP + diphosphate + NAD(+) + H(+) [RHEA:21188]

Not placed at a step:
Other members. Genes: JI62_06460 (A0A246S225), BDK63_003510 (A0A7W5K735)

Pathway: NAD(+) biosynthesis (cofactor biosynthesis) in Halomonas campaniensis.
